A KEGG organism pathway
Organism: Thermotoga maritima MSB8 (Prokaryotes > Bacteria > Thermotogota > Thermotoga)
Projected from a reference pathway through KEGG orthologs, so not all of it need apply to this organism.

Reactions
* Ammonia => L-Glutamine. ATP + L-Glutamate + Ammonia <=> ADP + Orthophosphate + L-Glutamine (R00253, EC 6.3.1.2). Catalysed by glutamine synthetase: TM0943.
* L-Glutamate <=> Ammonia. L-Glutamate + NAD+ + H2O <=> 2-Oxoglutarate + Ammonia + NADH + H+ (R00243, EC 1.4.1.3). Catalysed by glutamate dehydrogenase (NAD(P)+): TM1015.
* L-Glutamate <=> Ammonia. L-Glutamate + NADP+ + H2O <=> 2-Oxoglutarate + Ammonia + NADPH + H+ (R00248, EC 1.4.1.13, 1.4.1.3). Catalysed by glutamate dehydrogenase (NAD(P)+): TM1015; glutamate synthase (NADPH) small chain: TM1217, TM1640.
* L-Glutamine => L-Glutamate. 2 L-Glutamate + NADP+ <=> L-Glutamine + 2-Oxoglutarate + NADPH + H+ (R00114, EC 1.4.1.13). Catalysed by glutamate synthase (NADPH) small chain: TM1217, TM1640.
* Hydroxylamine => Ammonia. Ammonia + NAD+ + H2O <=> Hydroxylamine + NADH + H+ (R00143, EC 1.7.99.1). Catalysed by hydroxylamine reductase: TM1172.

The pathway described above: Nitrogen metabolism - Thermotoga maritima MSB8
KEGG pathway tma00910
Class: Metabolism > Energy metabolism

The biological process of the nitrogen cycle is a complex interplay among different microorganisms catalyzing different reactions, where nitrogen is found in various oxidation states ranging from +5 in nitrate to -3 in ammonia. The core nitrogen cycle involves four reduction pathways and two oxidation pathways. Nitrogen fixation is the process of reducing atmospheric molecular nitrogen to ammonia, a biologically useful reduced form incorporated into amino acids and other vital compounds. The ability of fixing atmospheric nitrogen by the nitrogenase enzyme complex is present in restricted prokaryotes (diazotrophs). The other reduction pathways are assimilatory nitrate reduction and dissimilatory nitrate reduction both for conversion to ammonia, and denitrification. Denitrification is a respiration in which nitrate or nitrite is reduced as a terminal electron acceptor under low oxygen or anoxic conditions, producing gaseous nitrogen compounds (N2, NO and N2O) to the atmosphere. The two oxidation pathways are nitrification and anaerobic ammonium oxidation (anammox). Nitrification is the oxidation of ammonia (NH3) with oxygen into nitrite followed by the oxidation of nitrite into nitrate. The first step is performed by ammonia-oxidizing microorganisms (e.g., Nitrosomonas and Nitrosococcus) and the second step by nitrite-oxidizing microorganisms (e.g., Nitrobacter). Anammox is a biochemical process of oxidizing ammonium (NH4+) into dinitrogen gas (N2) using nitrite as an electron acceptor. It occurs in the anammoxosome, a membrane bound compartment inside the cytoplasm, of anammox bacteria (e.g., Planctomycetes).
